# Purine metabolism - Citrus x clementina (clementine)
KEGG pathway cic00230
Organism: Citrus x clementina (clementine) (Eukaryotes > Plants > Eudicots > Rue family)
Genes are placed on KEGG's reference pathway by orthology. The organism may not use every step.
Class: Metabolism > Nucleotide metabolism

[Guanine ribonucleotide biosynthesis, IMP => GDP,GTP (module M00050, complete in this genome)]
1) IMP => Xanthosine 5'-phosphate. IMP + NAD+ + H2O <=> Xanthosine 5'-phosphate + NADH + H+ (R01130, EC 1.1.1.205). Catalysed by IMP dehydrogenase: CICLE_v10004800mg.
2) Xanthosine 5'-phosphate => GMP. ATP + Xanthosine 5'-phosphate + Ammonia <=> AMP + Diphosphate + GMP (R01230, EC 6.3.5.2). Catalysed by GMP synthase (glutamine-hydrolysing): CICLE_v10019676mg. Alternatively: ATP + Xanthosine 5'-phosphate + L-Glutamine + H2O <=> AMP + Diphosphate + GMP + L-Glutamate (R01231, EC 6.3.5.2). Catalysed by GMP synthase (glutamine-hydrolysing): CICLE_v10019676mg.
3) GMP <=> GDP. ATP + GMP <=> ADP + GDP (R00332, EC 2.7.4.8). Catalysed by guanylate kinase: CICLE_v10005107mg, CICLE_v10005567mg, CICLE_v10026219mg.
4) GDP <=> GTP. ATP + GDP <=> ADP + GTP (R00330, EC 2.7.4.6). Catalysed by nucleoside-diphosphate kinase: CICLE_v10021889mg, CICLE_v10021969mg.

[Adenine ribonucleotide biosynthesis, IMP => ADP,ATP (module M00049, complete in this genome)]
1) IMP => N6-(1,2-Dicarboxyethyl)-AMP. GTP + IMP + L-Aspartate <=> GDP + Orthophosphate + N6-(1,2-Dicarboxyethyl)-AMP (R01135, EC 6.3.4.4). Catalysed by adenylosuccinate synthase: CICLE_v10004844mg, CICLE_v10031350mg.
2) N6-(1,2-Dicarboxyethyl)-AMP => AMP. N6-(1,2-Dicarboxyethyl)-AMP <=> Fumarate + AMP (R01083, EC 4.3.2.2). Catalysed by adenylosuccinate lyase: CICLE_v10031157mg.
3) AMP <=> ADP. ATP + AMP <=> 2 ADP (R00127, EC 2.7.4.3). Catalysed by adenylate kinase: CICLE_v10007794mg, CICLE_v10012374mg, CICLE_v10016237mg, CICLE_v10021337mg, CICLE_v10021683mg, CICLE_v10021896mg, CICLE_v10032208mg, CICLE_v10032565mg; adenylate kinase: CICLE_v10029381mg.
4) ADP <=> ATP. ATP + NDP <=> ADP + Nucleoside triphosphate (R00331, EC 2.7.4.6). Catalysed by nucleoside-diphosphate kinase: CICLE_v10021889mg, CICLE_v10021969mg.

[Deoxyribonucleotide biosynthesis, ADP/GDP/CDP/UDP => dATP/dGTP/dCTP/dUTP (module M00053, complete in this genome)]
1) ADP => dADP. dADP + Thioredoxin disulfide + H2O <=> Thioredoxin + ADP (R02017, EC 1.17.4.1). Catalysed by ribonucleoside-diphosphate reductase subunit M1: CICLE_v10000379mg, CICLE_v10027252mg, CICLE_v10030727mg; ribonucleoside-diphosphate reductase subunit M2: CICLE_v10005323mg, CICLE_v10026060mg, CICLE_v10032088mg.
2) dADP <=> dATP. ATP + dADP <=> ADP + dATP (R01137, EC 2.7.4.6). Catalysed by nucleoside-diphosphate kinase: CICLE_v10021889mg, CICLE_v10021969mg.
3) New starting compound: GDP => dGDP. dGDP + Thioredoxin disulfide + H2O <=> GDP + Thioredoxin (R02019, EC 1.17.4.1). Catalysed by ribonucleoside-diphosphate reductase subunit M1: CICLE_v10000379mg, CICLE_v10027252mg, CICLE_v10030727mg; ribonucleoside-diphosphate reductase subunit M2: CICLE_v10005323mg, CICLE_v10026060mg, CICLE_v10032088mg.
4) dGDP <=> dGTP. ATP + dGDP <=> ADP + dGTP (R01857, EC 2.7.4.6). Catalysed by nucleoside-diphosphate kinase: CICLE_v10021889mg, CICLE_v10021969mg.
5) New starting compound: CDP => dCDP. dCDP + Thioredoxin disulfide + H2O <=> Thioredoxin + CDP (R02024, EC 1.17.4.1). Catalysed by ribonucleoside-diphosphate reductase subunit M1: CICLE_v10000379mg, CICLE_v10027252mg, CICLE_v10030727mg; ribonucleoside-diphosphate reductase subunit M2: CICLE_v10005323mg, CICLE_v10026060mg, CICLE_v10032088mg.
6) dCDP => dCTP. ATP + dCDP <=> ADP + dCTP (R02326, EC 2.7.4.6). Catalysed by nucleoside-diphosphate kinase: CICLE_v10021889mg, CICLE_v10021969mg.
7) New starting compound: UDP => dUDP. dUDP + Thioredoxin disulfide + H2O <=> Thioredoxin + UDP (R02018, EC 1.17.4.1). Catalysed by ribonucleoside-diphosphate reductase subunit M1: CICLE_v10000379mg, CICLE_v10027252mg, CICLE_v10030727mg; ribonucleoside-diphosphate reductase subunit M2: CICLE_v10005323mg, CICLE_v10026060mg, CICLE_v10032088mg.
8) dUDP => dUTP. ATP + dUDP <=> ADP + dUTP (R02331, EC 2.7.4.6). Catalysed by nucleoside-diphosphate kinase: CICLE_v10021889mg, CICLE_v10021969mg.

[De novo purine biosynthesis, PRPP + glutamine => IMP (module M00048, partly present)]
1) 5-Phospho-alpha-D-ribose 1-diphosphate + L-Glutamine => 5-Phosphoribosylamine. 5-Phosphoribosylamine + Diphosphate + L-Glutamate <=> L-Glutamine + 5-Phospho-alpha-D-ribose 1-diphosphate + H2O (R01072, EC 2.4.2.14). Catalysed by amidophosphoribosyltransferase: CICLE_v10028076mg, CICLE_v10029791mg, CICLE_v10030299mg.
2) 5-Phosphoribosylamine => 5'-Phosphoribosylglycinamide. ATP + 5-Phosphoribosylamine + Glycine <=> ADP + Orthophosphate + 5'-Phosphoribosylglycinamide (R04144, EC 6.3.4.13). Catalysed by phosphoribosylamine---glycine ligase: CICLE_v10000877mg.
3) 5'-Phosphoribosylglycinamide => 5'-Phosphoribosyl-N-formylglycinamide. 10-Formyltetrahydrofolate + 5'-Phosphoribosylglycinamide <=> Tetrahydrofolate + 5'-Phosphoribosyl-N-formylglycinamide (R04325, EC 2.1.2.2). Catalysed by phosphoribosylglycinamide formyltransferase: CICLE_v10016118mg.
4) 5'-Phosphoribosyl-N-formylglycinamide => 2-(Formamido)-N1-(5'-phosphoribosyl)acetamidine. ATP + 5'-Phosphoribosyl-N-formylglycinamide + L-Glutamine + H2O <=> ADP + Orthophosphate + 2-(Formamido)-N1-(5'-phosphoribosyl)acetamidine + L-Glutamate (R04463, EC 6.3.5.3). Catalysed by phosphoribosylformylglycinamidine synthase: CICLE_v10030516mg.
5) 2-(Formamido)-N1-(5'-phosphoribosyl)acetamidine => Aminoimidazole ribotide. Reaction R04208. No gene is listed for this step.
6) Aminoimidazole ribotide => 5-Carboxyamino-1-(5-phospho-D-ribosyl)imidazole. Reaction R07404. No gene is listed for this step.
7) 5-Carboxyamino-1-(5-phospho-D-ribosyl)imidazole <=> 1-(5-Phospho-D-ribosyl)-5-amino-4-imidazolecarboxylate. Reaction R07405. No gene is listed for this step.
Alternative to steps 6-7: Aminoimidazole ribotide <=> 1-(5-Phospho-D-ribosyl)-5-amino-4-imidazolecarboxylate. 1-(5-Phospho-D-ribosyl)-5-amino-4-imidazolecarboxylate <=> Aminoimidazole ribotide + CO2 (R04209, EC 4.1.1.21). Catalysed by phosphoribosylaminoimidazole carboxylase: CICLE_v10003992mg, CICLE_v10027983mg.
8) 1-(5-Phospho-D-ribosyl)-5-amino-4-imidazolecarboxylate <=> 1-(5'-Phosphoribosyl)-5-amino-4-(N-succinocarboxamide)-imidazole. ATP + 1-(5-Phospho-D-ribosyl)-5-amino-4-imidazolecarboxylate + L-Aspartate <=> ADP + Orthophosphate + 1-(5'-Phosphoribosyl)-5-amino-4-(N-succinocarboxamide)-imidazole (R04591, EC 6.3.2.6). Catalysed by phosphoribosylaminoimidazole-succinocarboxamide synthase: CICLE_v10001304mg.
9) 1-(5'-Phosphoribosyl)-5-amino-4-(N-succinocarboxamide)-imidazole <=> 1-(5'-Phosphoribosyl)-5-amino-4-imidazolecarboxamide. 1-(5'-Phosphoribosyl)-5-amino-4-(N-succinocarboxamide)-imidazole <=> Fumarate + 1-(5'-Phosphoribosyl)-5-amino-4-imidazolecarboxamide (R04559, EC 4.3.2.2). Catalysed by adenylosuccinate lyase: CICLE_v10031157mg.
10) 1-(5'-Phosphoribosyl)-5-amino-4-imidazolecarboxamide => 1-(5'-Phosphoribosyl)-5-formamido-4-imidazolecarboxamide. 10-Formyltetrahydrofolate + 1-(5'-Phosphoribosyl)-5-amino-4-imidazolecarboxamide <=> Tetrahydrofolate + 1-(5'-Phosphoribosyl)-5-formamido-4-imidazolecarboxamide (R04560, EC 2.1.2.3). Catalysed by phosphoribosylaminoimidazolecarboxamide formyltransferase / IMP cyclohydrolase: CICLE_v10014669mg.
11) 1-(5'-Phosphoribosyl)-5-formamido-4-imidazolecarboxamide <=> IMP. IMP + H2O <=> 1-(5'-Phosphoribosyl)-5-formamido-4-imidazolecarboxamide (R01127, EC 3.5.4.10). Catalysed by phosphoribosylaminoimidazolecarboxamide formyltransferase / IMP cyclohydrolase: CICLE_v10014669mg.

[Adenine ribonucleotide degradation, AMP => Urate (module M00958, partly present)]
1) AMP => IMP. AMP + H2O <=> IMP + Ammonia (R00181, EC 3.5.4.6). Catalysed by AMP deaminase: CICLE_v10011058mg, CICLE_v10030660mg.
2) IMP => Inosine. IMP + H2O <=> Inosine + Orthophosphate (R01126, EC 3.1.3.5). Catalysed by 5'/3'-nucleotidase: CICLE_v10005476mg, CICLE_v10025780mg.
3) From the substrate of step 1: AMP => Adenosine. AMP + H2O <=> Adenosine + Orthophosphate (R00183, EC 3.1.3.5). Catalysed by 5'/3'-nucleotidase: CICLE_v10005476mg, CICLE_v10025780mg.
4) Adenosine => Inosine. Reaction R01560. No gene is listed for this step.
5) Inosine <=> Hypoxanthine. Reaction R01863. No gene is listed for this step.
6) Hypoxanthine => Xanthine. Hypoxanthine + NAD+ + H2O <=> Xanthine + NADH + H+ (R01768, EC 1.17.1.4). Catalysed by xanthine dehydrogenase/oxidase: CICLE_v10014051mg. Alternatively: Hypoxanthine + Oxygen + H2O <=> Xanthine + Hydrogen peroxide (R01769, EC 1.17.3.2). Catalysed by xanthine dehydrogenase/oxidase: CICLE_v10014051mg.
7) Xanthine => Urate. Xanthine + NAD+ + H2O <=> Urate + NADH + H+ (R02103, EC 1.17.1.4). Catalysed by xanthine dehydrogenase/oxidase: CICLE_v10014051mg. Alternatively: Xanthine + H2O + Oxygen <=> Urate + Hydrogen peroxide (R02107, EC 1.17.3.2). Catalysed by xanthine dehydrogenase/oxidase: CICLE_v10014051mg.

[Purine degradation, xanthine => urea (module M00546, partly present)]
1) Xanthine => Urate. Reaction R02103 (CICLE_v10014051mg), as in step 7 of module M00958. Alternatively: Reaction R02107 (CICLE_v10014051mg), as in step 7 of module M00958.
2) Urate => 5-Hydroxyisourate. Urate + Oxygen + H2O <=> 5-Hydroxyisourate + Hydrogen peroxide (R02106, EC 1.7.3.3). Catalysed by urate oxidase: CICLE_v10016037mg.
3) 5-Hydroxyisourate => 5-Hydroxy-2-oxo-4-ureido-2,5-dihydro-1H-imidazole-5-carboxylate. 5-Hydroxyisourate + H2O <=> 5-Hydroxy-2-oxo-4-ureido-2,5-dihydro-1H-imidazole-5-carboxylate (R06601, EC 3.5.2.17). Catalysed by 5-hydroxyisourate hydrolase / 2-oxo-4-hydroxy-4-carboxy-5-ureidoimidazoline decarboxylase: CICLE_v10021110mg.
4) 5-Hydroxy-2-oxo-4-ureido-2,5-dihydro-1H-imidazole-5-carboxylate => (S)-Allantoin. 5-Hydroxy-2-oxo-4-ureido-2,5-dihydro-1H-imidazole-5-carboxylate <=> (S)-Allantoin + CO2 (R06604, EC 4.1.1.97). Catalysed by 5-hydroxyisourate hydrolase / 2-oxo-4-hydroxy-4-carboxy-5-ureidoimidazoline decarboxylase: CICLE_v10021110mg.
5) (S)-Allantoin <=> Allantoate. (S)-Allantoin + H2O <=> Allantoate (R02425, EC 3.5.2.5). Catalysed by allantoinase: CICLE_v10014972mg.
6) Allantoate <=> Urea. Reaction R02422. No gene is listed for this step.

[Further reactions]
GMP => Guanosine. GMP + H2O <=> Guanosine + Orthophosphate (R01227, EC 3.1.3.5). Catalysed by 5'/3'-nucleotidase: CICLE_v10005476mg, CICLE_v10025780mg.
D-Ribose 5-phosphate => 5-Phospho-alpha-D-ribose 1-diphosphate. ATP + D-Ribose 5-phosphate <=> AMP + 5-Phospho-alpha-D-ribose 1-diphosphate (R01049, EC 2.7.6.1). Catalysed by ribose-phosphate pyrophosphokinase: CICLE_v10031694mg, CICLE_v10031791mg.
1-(5'-Phosphoribosyl)-5-amino-4-imidazolecarboxamide <=> 5-Amino-4-imidazolecarboxyamide. 1-(5'-Phosphoribosyl)-5-amino-4-imidazolecarboxamide + Diphosphate <=> 5-Amino-4-imidazolecarboxyamide + 5-Phospho-alpha-D-ribose 1-diphosphate (R04378, EC 2.4.2.7). Catalysed by adenine phosphoribosyltransferase: CICLE_v10002024mg, CICLE_v10002564mg, CICLE_v10009485mg, CICLE_v10022476mg.
Hypoxanthine => IMP. IMP + Diphosphate <=> Hypoxanthine + 5-Phospho-alpha-D-ribose 1-diphosphate (R01132, EC 2.4.2.8). Catalysed by hypoxanthine phosphoribosyltransferase: CICLE_v10002599mg.
dAMP <=> dADP. ATP + dAMP <=> ADP + dADP (R01547, EC 2.7.4.3). Catalysed by adenylate kinase: CICLE_v10007794mg, CICLE_v10012374mg, CICLE_v10016237mg, CICLE_v10021337mg, CICLE_v10021683mg, CICLE_v10021896mg, CICLE_v10032208mg, CICLE_v10032565mg; adenylate kinase: CICLE_v10029381mg.
dAMP <=> Deoxyadenosine. dAMP + H2O <=> Deoxyadenosine + Orthophosphate (R02088, EC 3.1.3.5, 3.1.3.89). Catalysed by 5'/3'-nucleotidase: CICLE_v10005476mg, CICLE_v10025780mg; 5'-deoxynucleotidase: CICLE_v10009257mg, CICLE_v10032423mg.
Adenine => 8-Hydroxyadenine. Adenine + NAD+ + H2O <=> 8-Hydroxyadenine + NADH + H+ (R12987, EC 1.17.1.4). Catalysed by xanthine dehydrogenase/oxidase: CICLE_v10014051mg.
8-Hydroxyadenine => 2,8-Dihydroxyadenine. 8-Hydroxyadenine + NAD+ + H2O <=> 2,8-Dihydroxyadenine + NADH + H+ (R12988, EC 1.17.1.4). Catalysed by xanthine dehydrogenase/oxidase: CICLE_v10014051mg.
8-Hydroxyadenine => 2,8-Dihydroxyadenine. 8-Hydroxyadenine + H2O + Oxygen <=> 2,8-Dihydroxyadenine + Hydrogen peroxide (R12990, EC 1.17.3.2). Catalysed by xanthine dehydrogenase/oxidase: CICLE_v10014051mg.
Adenine => 8-Hydroxyadenine. Adenine + H2O + Oxygen <=> 8-Hydroxyadenine + Hydrogen peroxide (R12989, EC 1.17.3.2). Catalysed by xanthine dehydrogenase/oxidase: CICLE_v10014051mg.
AMP <=> Adenine. AMP + Diphosphate <=> Adenine + 5-Phospho-alpha-D-ribose 1-diphosphate (R00190, EC 2.4.2.7). Catalysed by adenine phosphoribosyltransferase: CICLE_v10002024mg, CICLE_v10002564mg, CICLE_v10009485mg, CICLE_v10022476mg.
Adenosine <=> AMP. ATP + Adenosine <=> ADP + AMP (R00185, EC 2.7.1.20). Catalysed by adenosine kinase: CICLE_v10012128mg, CICLE_v10032021mg.
Xanthine => Xanthosine 5'-phosphate. Xanthosine 5'-phosphate + Diphosphate <=> Xanthine + 5-Phospho-alpha-D-ribose 1-diphosphate (R02142, EC 2.4.2.8). Catalysed by hypoxanthine phosphoribosyltransferase: CICLE_v10002599mg.
Xanthosine 5'-phosphate => Xanthosine. Xanthosine 5'-phosphate + H2O <=> Xanthosine + Orthophosphate (R02719, EC 3.1.3.5). Catalysed by 5'/3'-nucleotidase: CICLE_v10005476mg, CICLE_v10025780mg.
Allantoate => (S)-Ureidoglycine. Allantoate + H2O <=> (S)-Ureidoglycine + Ammonia + CO2 (R02423, EC 3.5.3.9). Catalysed by allantoate deiminase: CICLE_v10015120mg.
(S)-Ureidoglycine => (S)-Ureidoglycolate. (S)-Ureidoglycine + H2O <=> (S)-Ureidoglycolate + Ammonia (R05554, EC 3.5.3.26). Catalysed by (S)-ureidoglycine aminohydrolase: CICLE_v10021365mg.
(S)-Ureidoglycolate <=> Ammonia + CO2 + Glyoxylate. (S)-Ureidoglycolate + H2O <=> Glyoxylate + 2 Ammonia + CO2 (R00469, EC 3.5.1.116). Catalysed by ureidoglycolate amidohydrolase: CICLE_v10004873mg, CICLE_v10004875mg, CICLE_v10007151mg.
Urea => HCO3- + Ammonia. Urea + 2 H2O <=> HCO3- + 2 Ammonia (R13420, EC 3.5.1.5). Catalysed by urease: CICLE_v10030703mg.
ADP => AMP. ADP + H2O <=> AMP + Orthophosphate (R00122, EC 3.6.1.5). Catalysed by apyrase: CICLE_v10031190mg; apyrase: CICLE_v10019963mg.
ATP => ADP. ATP + H2O <=> ADP + Orthophosphate (R00086, EC 3.6.1.15, 3.6.1.5). Catalysed by apyrase: CICLE_v10031190mg; nucleoside-triphosphatase: CICLE_v10026547mg; apyrase: CICLE_v10019963mg.
ATP => AMP. ATP + H2O <=> AMP + Diphosphate (R00087, EC 3.6.1.9). Catalysed by ectonucleotide pyrophosphatase/phosphodiesterase family member 1/3: CICLE_v10008105mg.
Guanine => GMP. GMP + Diphosphate <=> Guanine + 5-Phospho-alpha-D-ribose 1-diphosphate (R01229, EC 2.4.2.8). Catalysed by hypoxanthine phosphoribosyltransferase: CICLE_v10002599mg.
GDP => GMP. GDP + H2O <=> GMP + Orthophosphate (R00328, EC 3.6.1.5). Catalysed by apyrase: CICLE_v10031190mg; apyrase: CICLE_v10019963mg.
dGTP => dGMP. dGTP + H2O <=> dGMP + Diphosphate (R01855, EC 3.6.1.-). Catalysed by XTP/dITP diphosphohydrolase: CICLE_v10005905mg.
dGMP <=> Deoxyguanosine. dGMP + H2O <=> Deoxyguanosine + Orthophosphate (R01968, EC 3.1.3.5, 3.1.3.89). Catalysed by 5'/3'-nucleotidase: CICLE_v10005476mg, CICLE_v10025780mg; 5'-deoxynucleotidase: CICLE_v10009257mg, CICLE_v10032423mg.
dGMP <=> dGDP. ATP + dGMP <=> ADP + dGDP (R02090, EC 2.7.4.8). Catalysed by guanylate kinase: CICLE_v10005107mg, CICLE_v10005567mg, CICLE_v10026219mg.
N6-Succino-2-amino-2'-deoxyadenylate => dZMP. N6-Succino-2-amino-2'-deoxyadenylate <=> dZMP + Fumarate (R12851, EC 4.3.2.2). Catalysed by adenylosuccinate lyase: CICLE_v10031157mg.
dZMP => dZDP. dZMP + ATP <=> dZDP + ADP (R12852, EC 2.7.4.8). Catalysed by guanylate kinase: CICLE_v10005107mg, CICLE_v10005567mg, CICLE_v10026219mg.
dZDP => dZTP. dZDP + ATP <=> dZTP + ADP (R12853, EC 2.7.4.6). Catalysed by nucleoside-diphosphate kinase: CICLE_v10021889mg, CICLE_v10021969mg.
GTP => GDP. GTP + H2O <=> GDP + Orthophosphate (R00335, EC 3.6.1.5). Catalysed by apyrase: CICLE_v10031190mg; apyrase: CICLE_v10019963mg.
GTP => GMP. GTP + H2O <=> GMP + Diphosphate (R00426, EC 3.6.1.9). Catalysed by ectonucleotide pyrophosphatase/phosphodiesterase family member 1/3: CICLE_v10008105mg.
GTP => Guanosine 3'-diphosphate 5'-triphosphate. ATP + GTP <=> AMP + Guanosine 3'-diphosphate 5'-triphosphate (R00429, EC 2.7.6.5). Catalysed by GTP pyrophosphokinase: CICLE_v10004629mg, CICLE_v10018801mg, CICLE_v10024989mg.
Guanosine 3'-diphosphate 5'-triphosphate <=> Guanosine 3',5'-bis(diphosphate). Guanosine 3'-diphosphate 5'-triphosphate + H2O <=> Guanosine 3',5'-bis(diphosphate) + Orthophosphate (R03409, EC 3.6.1.11). Catalysed by exopolyphosphatase: CICLE_v10017939mg.
GTP => 3',5'-Cyclic GMP. GTP <=> 3',5'-Cyclic GMP + Diphosphate (R00434, EC 4.6.1.2). Catalysed by phytosulfokine receptor 1: CICLE_v10004232mg; leucine-rich repeat receptor-like protein kinase PEPR: CICLE_v10018613mg, CICLE_v10024756mg.
P1,P3-Bis(5'-adenosyl) triphosphate => ADP. P1,P3-Bis(5'-adenosyl) triphosphate + H2O <=> ADP + AMP (R00187, EC 3.6.1.29). Catalysed by bis(5'-adenosyl)-triphosphatase: CICLE_v10005970mg, CICLE_v10006524mg, CICLE_v10006852mg.
ITP => IDP. ITP + H2O <=> IDP + Orthophosphate (R00719, EC 3.6.1.5). Catalysed by apyrase: CICLE_v10031190mg; apyrase: CICLE_v10019963mg.
IDP <=> ITP. ATP + IDP <=> ADP + ITP (R00722, EC 2.7.4.6). Catalysed by nucleoside-diphosphate kinase: CICLE_v10021889mg, CICLE_v10021969mg.
ITP => IMP. ITP + H2O <=> IMP + Diphosphate (R00720, EC 3.6.1.66). Catalysed by XTP/dITP diphosphohydrolase: CICLE_v10005905mg.
IDP => IMP. IDP + H2O <=> IMP + Orthophosphate (R00961, EC 3.6.1.5). Catalysed by apyrase: CICLE_v10031190mg; apyrase: CICLE_v10019963mg.
ADP-ribose => D-Ribose 5-phosphate. ADP-ribose + H2O <=> AMP + D-Ribose 5-phosphate (R01054, EC 3.6.1.13, 3.6.1.53). Catalysed by manganese-dependent ADP-ribose/CDP-alcohol diphosphatase: CICLE_v10021198mg; ADP-ribose/FAD diphosphatase: CICLE_v10013558mg; ADP-ribose/NAD+ diphosphatase: CICLE_v10016214mg, CICLE_v10017742mg.
ADP-ribose => alpha-D-Ribose 1-phosphate. ADP-ribose + H2O <=> alpha-D-Ribose 1-phosphate + AMP (R01885, EC 3.6.1.21). Catalysed by ADP-sugar diphosphatase: CICLE_v10021310mg.
alpha-D-Ribose 1-phosphate <=> D-Ribose 5-phosphate (R01057, EC 5.4.2.2). Catalysed by phosphoglucomutase: CICLE_v10004539mg, CICLE_v10014721mg.
XTP => Xanthosine 5'-phosphate. XTP + H2O <=> Xanthosine 5'-phosphate + Diphosphate (R02720, EC 3.6.1.66). Catalysed by XTP/dITP diphosphohydrolase: CICLE_v10005905mg.
dIDP <=> dITP. ATP + dIDP <=> ADP + dITP (R03530, EC 2.7.4.6). Catalysed by nucleoside-diphosphate kinase: CICLE_v10021889mg, CICLE_v10021969mg.
dITP => 2'-Deoxyinosine 5'-phosphate. dITP + H2O <=> 2'-Deoxyinosine 5'-phosphate + Diphosphate (R03531, EC 3.6.1.66). Catalysed by XTP/dITP diphosphohydrolase: CICLE_v10005905mg.
3'-AMP => Adenosine. 3'-AMP + H2O <=> Adenosine + Orthophosphate (R01562, EC 3.1.3.6). Catalysed by 5'/3'-nucleotidase: CICLE_v10005476mg, CICLE_v10025780mg.
Guanosine 3'-phosphate => Guanosine. Guanosine 3'-phosphate + H2O <=> Guanosine + Orthophosphate (R02148, EC 3.1.3.6). Catalysed by 5'/3'-nucleotidase: CICLE_v10005476mg, CICLE_v10025780mg.
Sulfate => Adenylyl sulfate. ATP + Sulfate <=> Diphosphate + Adenylyl sulfate (R00529, EC 2.7.7.4). Catalysed by 3'-phosphoadenosine 5'-phosphosulfate synthase: CICLE_v10001007mg, CICLE_v10004927mg.
Adenylyl sulfate => 3'-Phosphoadenylyl sulfate. ATP + Adenylyl sulfate <=> ADP + 3'-Phosphoadenylyl sulfate (R00509, EC 2.7.1.25). Catalysed by adenylylsulfate kinase: CICLE_v10022273mg, CICLE_v10026239mg; 3'-phosphoadenosine 5'-phosphosulfate synthase: CICLE_v10001007mg, CICLE_v10004927mg.

[Compounds on the reference map, across all species]
ATP; ADP; CO2; Ammonia; AMP; GDP; Glycine; DNA; GTP; RNA; Glyoxylate; 3'-Phosphoadenylyl sulfate; Adenosine 3',5'-bisphosphate; Sulfate; L-Glutamine; ITP; Urea; IDP; D-Ribose 5-phosphate; 5-Phospho-alpha-D-ribose 1-diphosphate; IMP; dATP; GMP; Adenine; Carbamoyl phosphate; dADP; Oxalate; Adenosine; Adenylyl sulfate; Guanine; Hypoxanthine; dGTP; HCO3-; Inosine; ADP-ribose; Deoxyguanosine; dAMP; dGDP; dGMP; Urate; Xanthine; Guanosine; Allantoate; Deoxyadenosine; 3',5'-Cyclic AMP; (S)-Ureidoglycolate; alpha-D-Ribose 1-phosphate; Xanthosine 5'-phosphate; XTP; Oxalureate; 3',5'-Cyclic GMP; Guanosine 3',5'-bis(diphosphate); P1,P4-Bis(5'-adenosyl)tetraphosphate; P1,P4-Bis(5'-guanosyl) tetraphosphate; dIDP; dITP; 3'-AMP; Oxamate; Xanthosine; (S)-Ureidoglycine; (R)(-)-Allantoin; (S)-Allantoin; 2',3'-Cyclic AMP; N-Formiminoglycine; 5-Phosphoribosylamine; Aminoimidazole ribotide; Adenosine tetraphosphate; Inosine 5'-tetraphosphate; N6-(1,2-Dicarboxyethyl)-AMP; 5'-Phosphoribosylglycinamide; 5-Amino-4-imidazolecarboxyamide; 5'-Phosphoribosyl-N-formylglycinamide; P1,P4-Bis(5'-xanthosyl) tetraphosphate; Guanosine 3'-diphosphate 5'-triphosphate; 2-(Formamido)-N1-(5'-phosphoribosyl)acetamidine; 1-(5'-Phosphoribosyl)-5-amino-4-imidazolecarboxamide; 1-(5'-Phosphoribosyl)-5-formamido-4-imidazolecarboxamide; 1-(5-Phospho-D-ribosyl)-5-amino-4-imidazolecarboxylate; 1-(5'-Phosphoribosyl)-5-amino-4-(N-succinocarboxamide)-imidazole; 5-Aminoimidazole; Deoxyinosine; Urate-3-ribonucleoside; 5-Ureido-4-imidazole carboxylate; 5-Amino-4-imidazole carboxylate; Acetyl adenylate; Guanosine 3'-phosphate; 2',3'-Cyclic GMP; Imidazolone; 2'-Deoxyinosine 5'-phosphate; P1,P3-Bis(5'-adenosyl) triphosphate; 5'-Benzoylphosphoadenosine; 5'-Butyrylphosphoinosine; 5-Hydroxyisourate; 5-Hydroxy-2-oxo-4-ureido-2,5-dihydro-1H-imidazole-5-carboxylate; 5-Carboxyamino-1-(5-phospho-D-ribosyl)imidazole; N6-Succino-2-amino-2'-deoxyadenylate; dZMP; dZDP; dZTP; 8-Hydroxyadenine; 2,8-Dihydroxyadenine

[Modules complete in this genome]
Adenine ribonucleotide biosynthesis, IMP => ADP,ATP (M00049)
Guanine ribonucleotide biosynthesis, IMP => GDP,GTP (M00050)
Deoxyribonucleotide biosynthesis, ADP/GDP/CDP/UDP => dATP/dGTP/dCTP/dUTP (M00053)
PRPP biosynthesis, ribose-5P => PRPP (M00005)

[Related pathways]
Pentose phosphate pathway; Arginine biosynthesis; Alanine, aspartate and glutamate metabolism; Glycine, serine and threonine metabolism; Histidine metabolism; Glyoxylate and dicarboxylate metabolism; Thiamine metabolism; Riboflavin metabolism; Folate biosynthesis
